Peptidoglycan biosynthesis in Roseovarius azorensis

Class: Cell wall biogenesis. Proteins placed by automatic annotation (unreviewed entries).

Member: D-alanine--D-alanine ligase (EC 6.3.2.4). Genes: ddl (SAMN05443999_101191, A0A1H7FZS5)
  2 D-alanine + ATP = D-alanyl-D-alanine + ADP + phosphate + H(+) [RHEA:11224]
Member: UDP-N-acetylmuramate dehydrogenase (EC 1.3.1.98). Genes: murB (SAMN05443999_101190, A0A1H7FZ91)
  UDP-N-acetyl-alpha-D-muramate + NADP(+) = UDP-N-acetyl-3-O-(1-carboxyvinyl)-alpha-D-glucosamine + NADPH + H(+) [RHEA:12248]
Member: glutamate racemase (EC 5.1.1.3). Genes: murI (SAMN05443999_11427, A0A1H7W3M0)
  L-glutamate = D-glutamate [RHEA:12813]
Member: UDP-N-acetylmuramoyl-L-alanine--D-glutamate ligase (EC 6.3.2.9). Genes: murD (SAMN05443999_11329, A0A1H7VT87)
  UDP-N-acetyl-alpha-D-muramoyl-L-alanine + D-glutamate + ATP = UDP-N-acetyl-alpha-D-muramoyl-L-alanyl-D-glutamate + ADP + phosphate + H(+) [RHEA:16429]
Member: UDP-N-acetylglucosamine 1-carboxyvinyltransferase (EC 2.5.1.7). Genes: murA (SAMN05443999_1163, A0A1H7WN49)
  phosphoenolpyruvate + UDP-N-acetyl-alpha-D-glucosamine = UDP-N-acetyl-3-O-(1-carboxyvinyl)-alpha-D-glucosamine + phosphate [RHEA:18681]
Member: UDP-N-acetylmuramate--L-alanine ligase (EC 6.3.2.8). Genes: murC (SAMN05443999_11325, A0A1H7VSV1)
  UDP-N-acetyl-alpha-D-muramate + L-alanine + ATP = UDP-N-acetyl-alpha-D-muramoyl-L-alanine + ADP + phosphate + H(+) [RHEA:23372]
Member: UDP-N-acetylmuramoyl-L-alanyl-D-glutamate--2,6-diaminopimelate ligase (EC 6.3.2.13). Genes: murE (SAMN05443999_11334, A0A1H7VTG6)
  UDP-N-acetyl-alpha-D-muramoyl-L-alanyl-D-glutamate + meso-2,6-diaminopimelate + ATP = UDP-N-acetyl-alpha-D-muramoyl-L-alanyl-gamma-D-glutamyl-meso-2,6-diaminopimelate + ADP + phosphate + H(+) [RHEA:23676]
Member: peptidoglycan glycosyltransferase (EC 2.4.99.28). Genes: mtgA (SAMN05443999_102302, A0A1H7K195), SAMN05443999_103146 (A0A1H7LX68), SAMN05443999_106117 (A0A1H7RBC4), mrdB (SAMN05443999_11610, A0A1H7WNJ2)
  [GlcNAc-(1->4)-Mur2Ac(oyl-L-Ala-gamma-D-Glu-L-Lys-D-Ala-D-Ala)](n)-di-trans,octa-cis-undecaprenyl diphosphate + beta-D-GlcNAc-(1->4)-Mur2Ac(oyl-L-Ala-gamma-D-Glu-L-Lys-D-Ala-D-Ala)-di-trans,octa-cis-undecaprenyl diphosphate = [GlcNAc-(1->4)-Mur2Ac(oyl-L-Ala-gamma-D-Glu-L-Lys-D-Ala-D-Ala)](n+1)-di-trans,octa-cis-undecaprenyl diphosphate + di-trans,octa-cis-undecaprenyl diphosphate + H(+) [RHEA:23708]
Member: UDP-N-acetylmuramoyl-tripeptide--D-alanyl-D-alanine ligase (EC 6.3.2.10). Genes: murF (SAMN05443999_11333, A0A1H7VTA0)
  D-alanyl-D-alanine + UDP-N-acetyl-alpha-D-muramoyl-L-alanyl-gamma-D-glutamyl-meso-2,6-diaminopimelate + ATP = UDP-N-acetyl-alpha-D-muramoyl-L-alanyl-gamma-D-glutamyl-meso-2,6-diaminopimeloyl-D-alanyl-D-alanine + ADP + phosphate + H(+) [RHEA:28374]
Member: phospho-N-acetylmuramoyl-pentapeptide-transferase (EC 2.7.8.13). Genes: mraY (SAMN05443999_11332, A0A1H7VTH4)
  UDP-N-acetyl-alpha-D-muramoyl-L-alanyl-gamma-D-glutamyl-meso-2,6-diaminopimeloyl-D-alanyl-D-alanine + di-trans,octa-cis-undecaprenyl phosphate = di-trans,octa-cis-undecaprenyl diphospho-N-acetyl-alpha-D-muramoyl-L-alanyl-D-glutamyl-meso-2,6-diaminopimeloyl-D-alanyl-D-alanine + UMP [RHEA:28386]
Member: undecaprenyldiphospho-muramoylpentapeptide beta-N-acetylglucosaminyltransferase (EC 2.4.1.227). Genes: murG (SAMN05443999_11326, A0A1H7VRM2)
  di-trans,octa-cis-undecaprenyl diphospho-N-acetyl-alpha-D-muramoyl-L-alanyl-D-glutamyl-meso-2,6-diaminopimeloyl-D-alanyl-D-alanine + UDP-N-acetyl-alpha-D-glucosamine = di-trans,octa-cis-undecaprenyl diphospho-[N-acetyl-alpha-D-glucosaminyl-(1->4)]-N-acetyl-alpha-D-muramoyl-L-alanyl-D-glutamyl-meso-2,6-diaminopimeloyl-D-alanyl-D-alanine + UDP + H(+) [RHEA:31227]
Other members. Genes: SAMN05443999_101450 (A0A1H7H408), SAMN05443999_102398 (A0A1H7KF66), SAMN05443999_102400 (A0A1H7KH13), SAMN05443999_107147 (A0A1H7SK56), SAMN05443999_107136 (A0A1H7SK63), SAMN05443999_10818 (A0A1H7T134), SAMN05443999_11119 (A0A1H7UU79), SAMN05443999_11261 (A0A1H7VFP5), murJ (SAMN05443999_11375, A0A1H7VWI9), SAMN05443999_11546 (A0A1H7WF94), SAMN05443999_11928 (A0A1H7X9B9), SAMN05443999_11925 (A0A1H7XBE6)
